# Amphetamine addiction - Cavia porcellus (domestic guinea pig)
KEGG pathway cpoc05031
Organism: Cavia porcellus (domestic guinea pig) (Eukaryotes > Animals > Mammals > Rodents)
Projected from a reference pathway through KEGG orthologs, so not all of it need apply to this organism.
Class: Human Diseases > Substance dependence

Amphetamine is a psychostimulant drug that exerts persistent addictive effects. Most addictive drugs increase extracellular concentrations of dopamine (DA) in nucleus accumbens (NAc) and medial prefrontal cortex (mPFC), projection areas of mesocorticolimbic DA neurons and key components of the "brain reward circuit". Amphetamine achieves this elevation in extracellular levels of DA by promoting efflux from synaptic terminals. Acute administration of amphetamine induces phosphorylation of cAMP response element-binding protein (CREB) and expression of a number of immediate early genes (IEGs), such as c-fos. The IEGs is likely to initiate downstream molecular events, which may have important roles in the induction and maintenance of addictive states. Chronic exposure to amphetamine induces a unique transcription factor delta FosB, which plays an essential role in long-term adaptive changes in the brain.

[Interactions and regulation (reference wiring, genes placed by orthology)]
- Dopamine activates Drd1.
- Amfetamine (INN) inhibits Maob/Maoa/100733580 [MAO].
- Prkca/Prkcb/Prkcg activates Slc6a3.
- Slc6a3 binds Stx1a.
- L-Glutamate activates Grin1 group (Grin1, Grin2a, Grin2b, Grin2c, Grin2d, Grin3a, Grin3b) and Gria1 group (Gria1, Gria2, Gria3, Gria4).
- Calcium cation binds Calm3 group (Calm3, Calm2, Calml3, Calml4, Calm1, Calml6, 100728625 [CALM], 100729712 [CALM]).
- Calm3 group activates Camk2b group (Camk2b, Camk2d, Camk2g, Camk2a, Camk4).
- Camk2b group activates Creb1 group (Creb1, Atf2, Atf4, Creb3l2, Creb3l3, Creb3l4, Creb3, Creb3l1, Creb5, Atf6b).
- Creb1 group induces expression of Pdyn, Arc and Fos.
- Amfetamine (INN) activates Th.
- Amfetamine (INN) activates Camk2d group (Camk2b, Camk2d, Camk2g, Camk2a).
- Camk2d group activates Slc6a3.
- Drd1 activates 100732158 [GNAS]/100732436 [GNAS].
- 100732158 [GNAS]/100732436 [GNAS] activates Adcy5.
- Adcy5 activates 3',5'-Cyclic AMP.
- 3',5'-Cyclic AMP activates Prkacb/Prkaca.
- Prkacb/Prkaca activates Gria1 group, Grin1 group and Cacna1c/Cacna1d by phosphorylation.
- Ppp1r1b inhibits Ppp1ca/Ppp1cc/Ppp1cb.
- Ppp1ca/Ppp1cc/Ppp1cb inhibits Creb1 group by dephosphorylation.
- Calm3 group activates Ppp3cb group (Ppp3cb, Ppp3cc, Ppp3ca, Ppp3r1, Ppp3r2).
- Creb1 group induces expression of Fosb.
- Fosb binds Jun, Sirt1 and Hdac2/Hdac1.
- Fosb represses expression of Fos.
- Sirt1 represses expression of Fos.
- Hdac2/Hdac1 represses expression of Fos.

[Genes]
- Maob (100135573): amine oxidase [flavin-containing] B [K00274; EC 1.4.3.4]
- Maoa (100714848): amine oxidase [flavin-containing] A [K00274; EC 1.4.3.4]
- 100733580: LOW QUALITY PROTEIN: amine oxidase [flavin-containing] A-like [K00274; EC 1.4.3.4]
- Th (100734150): tyrosine 3-monooxygenase [K00501; EC 1.14.16.2]
- Ddc (100135516): aromatic-L-amino-acid decarboxylase [K01593; EC 4.1.1.28, 4.1.1.105]
- Calm3 (100169692): calmodulin [K02183]
- Calm2 (100724214): calmodulin [K02183]
- Calml3 (100728342): calmodulin-like protein 3 [K02183]
- 100728625: calmodulin-4 [K02183]
- 100729712: calmodulin-like [K02183]
- Calml4 (100730149): calmodulin-like protein 4 isoform X1 [K02183]
- Calm1 (100734544): calmodulin-1 [K02183]
- Calml6 (106027819): LOW QUALITY PROTEIN: calmodulin-like protein 6 [K02183]
- Prkca (100713627): protein kinase C alpha type [K02677; EC 2.7.11.13]
- Drd1 (100729180): D(1A) dopamine receptor [K04144]
- Prkacb (100712694): cAMP-dependent protein kinase catalytic subunit beta isoform X1 [K04345; EC 2.7.11.11]
- Prkaca (100735694): cAMP-dependent protein kinase catalytic subunit alpha isoform X1 [K04345; EC 2.7.11.11]
- Ppp3cb (100725315): serine/threonine-protein phosphatase 2B catalytic subunit beta isoform isoform X1 [K04348; EC 3.1.3.16]
- Ppp3cc (100727741): serine/threonine-protein phosphatase 2B catalytic subunit gamma isoform isoform X1 [K04348; EC 3.1.3.16]
- Ppp3ca (100728974): serine/threonine-protein phosphatase 2B catalytic subunit alpha isoform [K04348; EC 3.1.3.16]
- Atf4 (100732296): cyclic AMP-dependent transcription factor ATF-4 [K04374]
- Fos (100713572): proto-oncogene c-Fos [K04379]
- Jun (100728775): LOW QUALITY PROTEIN: transcription factor AP-1 [K04448]
- Atf2 (100726889): LOW QUALITY PROTEIN: cyclic AMP-dependent transcription factor ATF-2 [K04450]
- Camk2b (100717077): calcium/calmodulin-dependent protein kinase type II subunit beta [K04515; EC 2.7.11.17]
- Camk2d (100719406): calcium/calmodulin-dependent protein kinase type II subunit delta isoform X12 [K04515; EC 2.7.11.17]
- Camk2g (100725858): calcium/calmodulin-dependent protein kinase type II subunit gamma [K04515; EC 2.7.11.17]
- Camk2a (100727059): calcium/calmodulin-dependent protein kinase type II subunit alpha isoform X2 [K04515; EC 2.7.11.17]
- Stx1a (100727115): syntaxin-1A [K04560]
- 100732158: guanine nucleotide-binding protein G(s) subunit alpha [K04632]
- 100732436: guanine nucleotide-binding protein G(s) subunit alpha [K04632]
- Cacna1c (100135490): voltage-dependent L-type calcium channel subunit alpha-1C [K04850]
- Cacna1d (100726255): LOW QUALITY PROTEIN: voltage-dependent L-type calcium channel subunit alpha-1D [K04851]
- Slc6a3 (100714898): sodium-dependent dopamine transporter [K05036]
- Gria1 (100727046): glutamate receptor 1 isoform X1 [K05197]
- Gria2 (100379153): glutamate receptor 2 isoform X3 [K05198]
- Gria3 (100715497): LOW QUALITY PROTEIN: glutamate receptor 3 [K05199]
- Gria4 (100728256): glutamate receptor 4 [K05200]
- Grin1 (100301989): glutamate receptor ionotropic, NMDA 1 isoform X4 [K05208]
- Grin2a (100727265): glutamate receptor ionotropic, NMDA 2A [K05209]
- Grin2b (100731840): LOW QUALITY PROTEIN: glutamate receptor ionotropic, NMDA 2B [K05210]
- Grin2c (100721967): LOW QUALITY PROTEIN: glutamate receptor ionotropic, NMDA 2C [K05211]
- Grin2d (100731717): glutamate receptor ionotropic, NMDA 2D [K05212]
- Grin3a (100721429): glutamate receptor ionotropic, NMDA 3A isoform X2 [K05213]
- Grin3b (100726052): glutamate receptor ionotropic, NMDA 3B [K05214]
- Camk4 (100723881): LOW QUALITY PROTEIN: calcium/calmodulin-dependent protein kinase type IV [K05869; EC 2.7.11.17]
- Creb1 (100727326): cyclic AMP-responsive element-binding protein 1 isoform X2 [K05870]
- Hdac2 (100715675): histone deacetylase 2 [K06067; EC 3.5.1.98]
- Hdac1 (100728529): histone deacetylase 1 [K06067; EC 3.5.1.98]
- Ppp3r1 (100721882): calcineurin subunit B type 1 [K06268]
- Ppp3r2 (106027879): calcineurin subunit B type 2 [K06268]
- Ppp1ca (100721697): serine/threonine-protein phosphatase PP1-alpha catalytic subunit [K06269; EC 3.1.3.16]
- Ppp1cc (100728198): serine/threonine-protein phosphatase PP1-gamma catalytic subunit [K06269; EC 3.1.3.16]
- Ppp1cb (100730372): serine/threonine-protein phosphatase PP1-beta catalytic subunit [K06269; EC 3.1.3.16]
- Adcy5 (100714732): adenylate cyclase type 5 isoform X1 [K08045; EC 4.6.1.1]
- Slc18a2 (100719098): synaptic vesicular amine transporter [K08155]
- Slc18a1 (100726249): chromaffin granule amine transporter [K08155]
- Fosb (100734694): LOW QUALITY PROTEIN: protein fosB [K09029]
- Creb5 (100719318): cyclic AMP-responsive element-binding protein 5 [K09047]
- Creb3l2 (100713963): cyclic AMP-responsive element-binding protein 3-like protein 2 [K09048]
- Creb3l3 (100728649): cyclic AMP-responsive element-binding protein 3-like protein 3 isoform X5 [K09048]
- Creb3l4 (100729390): cyclic AMP-responsive element-binding protein 3-like protein 4 [K09048]
- Creb3 (100731200): cyclic AMP-responsive element-binding protein 3 [K09048]
- Creb3l1 (100734327): cyclic AMP-responsive element-binding protein 3-like protein 1 [K09048]
- Atf6b (100726957): cyclic AMP-dependent transcription factor ATF-6 beta isoform X1 [K09049]
- Sirt1 (100717014): NAD-dependent protein deacetylase sirtuin-1 [K11411; EC 2.3.1.286]
- Ppp1r1b (100726824): protein phosphatase 1 regulatory subunit 1B isoform X1 [K15494]
- Pdyn (100135596): proenkephalin-B preproprotein [K15840]
- Arc (100724032): activity-regulated cytoskeleton-associated protein [K15867]
- Prkcb (100717697): protein kinase C beta type [K19662; EC 2.7.11.13]
- Prkcg (100733947): protein kinase C gamma type isoform X2 [K19663; EC 2.7.11.13]
